Phenylpropanoid biosynthesis in unclassified Clostridiales Family XIII. Incertae Sedis (metagenomic species pangenome msp_1291)
Subsystem of Gut microbiome atlas model msp_1291, a genome-scale metabolic model of unclassified Clostridiales Family XIII. Incertae Sedis (metagenomic species pangenome msp_1291). It holds 6 reactions.
The model file names no subsystems; reactions are grouped by the subsystem or pathway that their identifiers have in BiGG, VMH, KEGG or MetaCyc, so a group may be only a fragment of its pathway.

1. 3,4-Dihydroxy-trans-cinnamate:CoA ligase (AMP-forming), EC 6.2.1.12
   ATP + CoA + H+ + Caffeate => PPi + AMP + Caffeoyl-CoA  (cytosol)

2. Ferulate:CoA ligase (AMP-forming), EC 6.2.1.12
   ATP + CoA + H+ + Ferulate => PPi + AMP + Feruloyl-CoA  (cytosol)

3. Sinapate:CoA ligase (AMP-forming), EC 6.2.1.12
   ATP + CoA + H+ + Sinapate => PPi + AMP + Sinapoyl-CoA  (cytosol)

4. S-adenosyl-L-methionine:caffeoyl-CoA 3-O-methyltransferase, EC 2.1.1.104
   S-Adenosyl-L-methionine + 5-Hydroxyferuloyl-CoA <=> S-Adenosyl-homocysteine + H+ + Sinapoyl-CoA  (cytosol)

5. trans-Cinnamate:CoA ligase (AMP-forming), EC 6.2.1.12
   ATP + CoA + H+ + (E)-Cinnamate => PPi + AMP + Cinnamoyl-CoA  (cytosol)

6. 4-coumarate:CoA ligase (AMP-forming), EC 6.2.1.12
   ATP + CoA + H+ + 5-Hydroxyferulate => PPi + AMP + 5-Hydroxyferuloyl-CoA  (cytosol)